EMBL GEMs Paracoccus isoporae DSM 22220, a genome-scale metabolic model of Paracoccus isoporae DSM 22220: subsystems with one or two reactions
The model file names no subsystems; reactions are grouped by the subsystem or pathway that their identifiers have in BiGG, VMH, KEGG or MetaCyc, so a group may be only a fragment of its pathway.

- Coenzyme A + 3-Oxoadipyl-CoA => Acetyl-CoA + Succinyl-CoA in the cytosol. 3-oxoadipyl-CoA thiolase (EC 2.3.1.174), encoded by WP_090522326.1 or WP_090523724.1.
Subsystem: Benzoate degradation

- 4-Aminobutanal + H2O + Nicotinamide adenine dinucleotide phosphate => 4-Aminobutanoate + 2 H+ + Nicotinamide adenine dinucleotide phosphate - reduced in the cytosol. 4-Aminobutyraldehyde:NAD+ oxidoreductase (EC 1.2.1.3), encoded by WP_090525538.1.
Subsystem: Urea cycle and metabolism of amino groups

- (S)-2-Acetolactate + H+ => CO2 + R Acetoin in the cytosol. Acetolactate decarboxylase (EC 4.1.1.5), no gene assigned.
Subsystem: Carbohydrate Metabolism

- ATP + Coenzyme A + Propionate (n-C3:0) => AMP + Propanoyl-CoA + Diphosphate in the cytosol. Acetyl-CoA synthase (propionate) (EC 6.2.1.17), encoded by WP_090524748.1.
- Coenzyme A + Nicotinamide adenine dinucleotide + (S)-Methylmalonate semialdehyde => CO2 + Nicotinamide adenine dinucleotide - reduced + Propanoyl-CoA in the cytosol. (S)-Methylmalonate semialdehyde:NAD+ oxidoreductase (CoA-propanoylating) (EC 1.2.1.27), no gene assigned.
Subsystem: Propanoate metabolism

- DAMP + DATP <=> 2 DADP in the cytosol. Adenylate kinase (d form), encoded by WP_090521053.1.
- ATP + H+ + Sulfate => Adenosine 5'-phosphosulfate + Diphosphate in the cytosol. Sulfate adenylyltransferase (EC 2.7.7.4), encoded by WP_090522940.1.
Subsystem: Nucleotides

- 5-amino-1-(5-phospho-D-ribosyl)imidazole + ATP + CO2 + H2O => 5-amino-1-(5-phospho-D-ribosyl)imidazole-4-carboxylate + ADP + 2 H+ + Phosphate in the cytosol. Phosphoribosylaminoimidazole carboxylase  ATP dependent, encoded by WP_090522927.1 and WP_090522929.1.
Subsystem: Purine metabolism (De novo)

- 5-amino-1-(5-phospho-D-ribosyl)imidazole + CO2 <=> 5-amino-1-(5-phospho-D-ribosyl)imidazole-4-carboxylate + H+ in the cytosol. Phosphoribosylaminoimidazole carboxylase (EC 4.1.1.21), encoded by WP_090522927.1 and WP_090522929.1.
Subsystem: IMP Biosynthesis

- 2-Oxoglutarate + D-Alanine <=> D-Glutamate + Pyruvate in the cytosol. D-alanine transaminase (EC 2.6.1.21), encoded by WP_090524393.1.
Subsystem: Stickland Reaction

- H+ + Nicotinamide adenine dinucleotide - reduced + Propanal <=> Nicotinamide adenine dinucleotide + 1-Propanol in the cytosol. Alcohol dehydrogenase Propanal (EC 1.1.1.202), no gene assigned.
- Coenzyme A + Nicotinamide adenine dinucleotide + Propanal <=> H+ + Nicotinamide adenine dinucleotide - reduced + Propanoyl-CoA in the cytosol. Methylmalonate-semialdehyde dehydrogenase (propanol) (EC 1.2.1.87), encoded by WP_090523052.1.
Subsystem: 1 2 Propanediol Catabolism

- Formaldehyde + H2O + Nicotinamide adenine dinucleotide => Formate + 2 H+ + Nicotinamide adenine dinucleotide - reduced in the cytosol. Aldehyde dehydrogenase  formaldehyde  NAD (EC 1.2.1.46), encoded by WP_090522599.1.
- Formyl-CoA + H2O => Coenzyme A + Formate + H+ in the cytosol. Formyl coa hydrolase (EC 3.1.2.10), no gene assigned.
Subsystem: Redox Metabolism

- Allantoin [extracellular space] + H+ [extracellular space] <=> Allantoin [cytosol] + H+ [cytosol]. Allantoin transport in via proton symport, encoded by WP_090521549.1.
- Guanosine + H2O => Guanine + D-Ribose in the cytosol. Gnnuc (EC 3.2.2.8), encoded by WP_090523374.1.
Subsystem: Purine metabolism

- Betaine aldehyde + H2O + Nicotinamide adenine dinucleotide => Glycine betaine + 2 H+ + Nicotinamide adenine dinucleotide - reduced in the cytosol. Betaine-aldehyde dehydrogenase (EC 1.2.1.8), encoded by WP_090520421.1 or WP_090522599.1.
- Glycine + H+ + Lipoylprotein => CO2 + S Aminomethyldihydrolipoylprotein in the cytosol. Glycine-cleavage complex (EC 1.4.4.2), encoded by WP_090520955.1.
Subsystem: Glycine, serine and threonine metabolism

- Betaine aldehyde + H2O + Nicotinamide adenine dinucleotide phosphate => Glycine betaine + 2 H+ + Nicotinamide adenine dinucleotide phosphate - reduced in the cytosol. Betaine-aldehyde dehydrogenase (EC 1.2.1.8), encoded by WP_090520421.1 or WP_090522599.1.
- H2O + Choline sulfate => Choline + H+ + Sulfate in the cytosol. CHOLINE-SULFATASE-RXN (EC 3.1.6.6), encoded by WP_090522492.1.
Subsystem: Alternate Carbon and Nitrogen source, Amines and Polyamines Metabolism

- ATP + H2O + Cellobiose => ADP + D-Glucose 6-phosphate + D-Glucose + H+ in the cytosol. Beta-glucoside kinase, encoded by WP_090524133.1.
- H2O + Maltose => 2 D-Glucose in the cytosol. Alpha glucosidase (EC 3.2.1.20), encoded by WP_090520898.1.
Subsystem: Starch and sucrose metabolism

- Phosphate + Cellobiose <=> D-Glucose 1-phosphate + D-Glucose in the cytosol. Cellobiose phosphorylase (EC 2.4.1.20), encoded by WP_090522350.1.
Subsystem: Cellulose Metabolism

- Choline + Nicotinamide adenine dinucleotide => Betaine aldehyde + H+ + Nicotinamide adenine dinucleotide - reduced in the cytosol. Choline dehydrogenase (EC 1.1.1.1), encoded by WP_090520812.1 or WP_090524874.1.
- D-Alanine + H2O + O2 => Hydrogen peroxide + Ammonium + Pyruvate in the cytosol. D amino acid oxidase (EC 1.4.3.3), encoded by WP_090520577.1.
Subsystem: Other Amino Acid Metabolism

- Choline + Flavin adenine dinucleotide oxidized => Betaine aldehyde + Flavin adenine dinucleotide reduced in the cytosol. Choline dehydrogenase  FAD dependent (EC 1.1.99.1), encoded by WP_090524874.1.
Subsystem: Other function

- 2 H2O + Cyanophycin (multi-Larginyl-poli [L--aspartic acid]) polimer (n+2) => L-Arginine + L-Aspartate + Cyanophycin (multi-Larginyl-poli [L--aspartic acid]) polimer (n) in the cytosol. Cyanophycinase, no gene assigned.
- L-Arginine + L-Aspartate + 2 ATP + Cyanophycin (multi-Larginyl-poli [L--aspartic acid]) polimer (n) => 2 ADP + 2 H+ + 2 Phosphate + Cyanophycin (multi-Larginyl-poli [L--aspartic acid]) polimer (n+2) in the cytosol. Cyanophycin sinthetase, encoded by WP_090521151.1.
Subsystem: cyanophycin metabolism

- Dihydroneopterin => Glycolaldehyde + 2 Amino 4 hydroxy 6 hydroxymethyl 7 8 dihydropteridine in the cytosol. Dihydroneopterin aldolase, no gene assigned.
- 4-Aminobenzoate + 2 Amino 4 hydroxy 6 hydroxymethyl 7 8 dihydropteridine => Dihydropteroate + H2O in the cytosol. Dihydropteroate synthase, encoded by WP_090522756.1.
Subsystem: Folate biosynthesis

- (S)-Dihydroorotate + Menaquinone 6 <=> Orotate + Menaquinol 6 in the cytosol. DHORD3 (EC 1.3.3.1), encoded by WP_090521818.1.
Subsystem: UTP/CTP de novo Synthesis

- Coenzyme A + 2 H2O + 1,2-Dihydroxy-1,2-dihydrophenylacetyl-CoA => (3S)-3-Hydroxyadipyl-CoA + Acetyl-CoA + H+ + H2 in the cytosol. 1,2-Dihydroxy-1,2-dihydrophenylacetyl-CoA Hydratase/Isomerase/Ketothiolase complex, encoded by WP_090522326.1 and WP_090522988.1 and WP_090523269.1.
Subsystem: Phenylacetyl-CoA pathway

- D-Fructose 1-phosphate <=> Dihydroxyacetone phosphate + D-Glyceraldehyde in the cytosol. D Fructose 1 phosphate D glyceraldehyde 3 phosphate lyase (EC 4.1.2.13), encoded by WP_090525626.1.
- GTP + H+ + D-Mannose 1-phosphate => GDP-D-mannose + Diphosphate in the cytosol. Mannose 1 phosphate guanylyltransferase (EC 2.7.7.13), encoded by WP_090520986.1.
Subsystem: Fructose and mannose metabolism

- Formate + Nicotinamide adenine dinucleotide => CO2 + Nicotinamide adenine dinucleotide - reduced in the cytosol. Formate dehydrogenase (EC 1.2.1.2), encoded by (WP_090521682.1 and WP_090521699.1) or (WP_090521687.1 and WP_090521689.1 and WP_090521691.1).
Subsystem: Methane metabolism

- FMN + H+ + Nicotinamide adenine dinucleotide phosphate - reduced => Nicotinamide adenine dinucleotide phosphate + Flavin mononucleotide reduced in the cytosol. FMN reductase  NADPH dependent, no gene assigned.
Subsystem: Membrane bioenergetics

- Flavin adenine dinucleotide oxidized [cytosol] + D-Gluconate [periplasm] <=> Flavin adenine dinucleotide reduced [cytosol] + 2-Dehydro-D-gluconate [periplasm]. GADktpp (EC 1.1.99.3), no gene assigned.
Subsystem: Glycolysis

- D-Galactarate [extracellular space] + H+ [extracellular space] <=> D-Galactarate [cytosol] + H+ [cytosol]. D-galactarte transport via proton symport, reversible, no gene assigned.
- 4-Aminobutanoate [cytosol] + L-Glutamate [extracellular space] <=> L-Glutamate [cytosol] + 4-Aminobutanoate [extracellular space]. 4-aminobutyrate/glutamate antiport, no gene assigned.
Subsystem: Putative Transporters

- 5,6,7,8-Tetrahydrofolate + S Aminomethyldihydrolipoylprotein => 5,10-Methylenetetrahydrofolate + Ammonium + Dihydrolipolprotein in the cytosol. Glycine cleavage complex (EC 2.1.2.10), no gene assigned.
Subsystem: One carbon pool by folate

- H2O + Tryptophanyl-beta-D-glucuronide => D-Glucuronate + H+ + L-Tryptophan in the cytosol. Beta-glucuronidase (tryptophanyl), no gene assigned.
- L-Tryptophan + UDP-D-glucuronate <=> UDP + Tryptophanyl-beta-D-glucuronide in the cytosol. Glucuronosyltransferase (tryptophanyl), no gene assigned.
Subsystem: Galactose metabolism

- Hydroxymethylglutaryl CoA => Acetoacetate + Acetyl-CoA in the cytosol. Hydroxymethylglutaryl-CoA lyase (EC 4.1.3.4), encoded by WP_090524741.1.
Subsystem: Terpenoid backbone biosynthesis

- 2 H2 + Nicotinamide adenine dinucleotide phosphate + Ferredoxin (oxidized form 4:2) <=> 3 H+ + Nicotinamide adenine dinucleotide phosphate - reduced + Ferredoxin (reduced form 4:2) in the cytosol. Ferredoxin NADPH linked hydrogenase, no gene assigned.
Subsystem: Energy Metabolism

- Cytidine + ITP => CMP + H+ + IDP in the cytosol. ITP:cytidine 5'-phosphotransferase (EC 2.7.1.48), no gene assigned.
Subsystem: Pyrimidine metabolism

- Potassium [cytosol] + H+ [extracellular space] => H+ [cytosol] + Potassium [extracellular space]. Potassium transport out via proton antiport, encoded by WP_090520564.1 or WP_090520567.1 or WP_090520569.1 or WP_090520571.1 or WP_090520573.1.
Subsystem: Channel-type facilitator

- D-Lactate + Menaquinone 6 => Pyruvate + Menaquinol 6 in the cytosol. LDH D1, no gene assigned.
Subsystem: Respiratory chain

- D-Glucose 6-phosphate => 1D-myo-Inositol 1-phosphate in the cytosol. Myo Inositol 1 phosphate synthase (EC 5.5.1.4), no gene assigned.
Subsystem: Inositol phosphate metabolism

- Coenzyme A + Malonate semialdehyde + Nicotinamide adenine dinucleotide => Acetyl-CoA + CO2 + Nicotinamide adenine dinucleotide - reduced in the cytosol. Methylmalonate-semialdehyde dehydrogenase (malonic semialdehyde) (EC 1.2.1.27), encoded by WP_090523052.1.
Subsystem: Inositol Metabolism

- H+ + Ammonia <=> Ammonium in the cytosol. Ammomnium proton dissociation, spontaneous (no gene).
Subsystem: Other

- ATP + H2O => ADP + H+ + Phosphate in the cytosol. Nucleoside-triphosphatase (ATP) (EC 3.6.4.9), encoded by WP_090522049.1 or WP_090522223.1.
- ATP + H2O => ADP + H+ + Phosphate in the cytosol. ATP maintenance requirement (EC 3.6.1.15, 3.6.1.3, 3.6.1.5), spontaneous (no gene).
Subsystem: Biomass and maintenance functions

- Phenylacetic acid [extracellular space] <=> Phenylacetic acid [periplasm]. Phenylacetic acid transport via outer membrane porin, encoded by WP_090524930.1.
Subsystem: Aromatic Acid Breakdown

- H+ + Pyruvate + Lipoamide => CO2 + S-Acetyldihydrolipoamide in the cytosol. Pyruvate dehydrogenase (lipoamide) (EC 1.2.4.1), encoded by WP_090524312.1.
- Coenzyme A + S-Acetyldihydrolipoamide <=> Acetyl-CoA + Dihydrolipoamide in the cytosol. Pyruvate dehydrogenase (dihydrolipoamide) reversible (EC 2.3.1.12), no gene assigned.
Subsystem: Gluconeogenesis

- H2 + O2 + Phenylacetyl-CoA => 1,2-Dihydroxy-1,2-dihydrophenylacetyl-CoA in the cytosol. Phenylacetyl-CoA oxygenase/reductase, encoded by WP_090522990.1 and WP_090522992.1 and WP_090522994.1 and WP_090522996.1 and WP_090523000.1.
Subsystem: Phenylalanine metabolism

- ATP + Diphosphate => ADP + Inorganic triphosphate in the cytosol. Polyphosphate kinase, encoded by WP_090520073.1 or WP_090525348.1.
- ATP + Phosphate => ADP + Diphosphate in the cytosol. Polyphosphate kinase, encoded by WP_090520073.1.
Subsystem: Respiration

- O2 + Pyridoxine => Hydrogen peroxide + Pyridoxal in the cytosol. Pyridoxine oxidase (EC 1.4.3.5), encoded by WP_090521704.1.
Subsystem: Vitamin B6 metabolism

- 2 Hydrogen peroxide + Pyridoxamine => 2 H2O + Ammonium + 0.5 O2 + Pyridoxal in the cytosol. Pyridoxal oxidase (EC 1.4.3.5), encoded by WP_090521704.1.
Subsystem: Pyridoxine Metabolism

- ATP + D-Ribulose => ADP + H+ + D-Ribulose 5-phosphate in the cytosol. RBK Dr (EC 2.7.1.16, 2.7.1.47), no gene assigned.
Subsystem: Pentose and glucuronate interconversions

- Phosphoenolpyruvate [cytosol] + D-Sorbitol [extracellular space] => Pyruvate [cytosol] + D-Sorbitol 6-phosphate [cytosol]. D-sorbitol transport via PEP:Pyr PTS, no gene assigned.
Subsystem: PEP-dependent transporter

- D-Fructose 6-phosphate + UDPglucose => H+ + Sucrose 6-phosphate + UDP in the cytosol. Sucrose phosphate synthase (EC 2.4.1.14), encoded by WP_090525693.1.
Subsystem: Glycogen and sucrose metabolism

- Pyruvate + L-Serine <=> L-Alanine + Hydroxypyruvate in the cytosol. Serine-pyruvate aminotransferase (EC 2.6.1.51), encoded by WP_090524911.1.
Subsystem: Alanine, aspartate and glutamate metabolism

- H+ + Nicotinamide adenine dinucleotide phosphate - reduced + Succinyl-CoA <=> Coenzyme A + Nicotinamide adenine dinucleotide phosphate + Succinic semialdehyde in the cytosol. Succinyl-coA reductase (NADPH) (EC 1.2.1.76), encoded by WP_090524385.1.
Subsystem: Oxidoreduction of electron transfer metabolites

- ATP [cytosol] + H2O [cytosol] + Succinate [extracellular space] => ADP [cytosol] + H+ [cytosol] + Phosphate [cytosol] + Succinate [cytosol]. Succinate transport via ABC system, encoded by WP_090520247.1.
Subsystem: SUCC transport

- H2O + Thiamin => 4-Amino-5-hydroxymethyl-2-methylpyrimidine + 4-Methyl-5-(2-hydroxyethyl)-thiazole + H+ in the cytosol. Thiaminase (EC 3.5.99.2), encoded by WP_090520454.1.
Subsystem: Thiamine metabolism

- 2-Oxoglutarate + L-Tryptophan <=> L-Glutamate + Indolepyruvate in the cytosol. Tryptophan transaminase (EC 2.6.1.27), encoded by WP_090520015.1 or WP_090520442.1 or WP_090521711.1 or WP_090524761.1.
Subsystem: Tryptophan metabolism

- 2 H+ + H2O + Urea => CO2 + 2 Ammonium in the cytosol. Urease (EC 3.5.1.5), no gene assigned.
Subsystem: UREA CYCLE

- H+ + Nicotinamide adenine dinucleotide - reduced + O2 + Toluene => H2O + Nicotinamide adenine dinucleotide + Benzyl alcohol in the cytosol. Toluene monooxygenase  pWW0 (EC 1.14.13, 1.14.13.), no gene assigned.
Subsystem: Aromatic Compounds Degradation, Toluene Pathway